Organism: Acer truncatum
Source: MapMan bin assignment (PLAZA 5.0)

Genes assigned to this bin (3):
- Atru.chr3.4177
- Atru.chr3.4186
- Atru.chr4.65

MapMan bin: Amino acid metabolism > biosynthesis > aspartate family > asparagine > glutamine-dependent asparagine synthetase
Identifier: 4.1.2.1.1
Parent bin: Amino acid metabolism > biosynthesis > aspartate family > asparagine
